One subsystem of EMBL GEMs Pseudoalteromonas denitrificans DSM 6059, a genome-scale metabolic model of Pseudoalteromonas denitrificans DSM 6059: 10 reactions and 16 genes.
The model file names no subsystems; reactions are grouped by the subsystem or pathway that their identifiers have in BiGG, VMH, KEGG or MetaCyc, so a group may be only a fragment of its pathway.

reaction | equation | compartment | EC | gene rule | PMID
Fumarase | Fumarate + H2O <=> L-Malate | cytosol | 4.2.1.2 | WP_091983530.1 or WP_091984591.1 | -
Malate dehydrogenase | L-Malate + NAD+ <=> H+ + NADH + Oxaloacetate | cytosol | 1.1.1.37 | WP_091979118.1 | -
Citrate synthase | Acetyl-CoA + H2O + Oxaloacetate => Citrate + CoA + H+ | cytosol | 2.3.3.3 | WP_091980474.1 | -
Aconitase | Citrate <=> Isocitrate | cytosol | 4.2.1.3 | WP_091979107.1 | -
Aconitase (half-reaction B, Isocitrate hydro-lyase) | Cis-Aconitate + H2O <=> Isocitrate | cytosol | 4.2.1.3 | WP_091979107.1 | -
Isocitrate dehydrogenase (NADP) | Isocitrate + NADP+ <=> 2-Oxoglutarate + CO2 + NADPH | cytosol | 1.1.1.42 | WP_091980340.1 or WP_091989733.1 | -
2-Oxogluterate dehydrogenase | 2-Oxoglutarate + CoA + NAD+ => CO2 + NADH + Succinyl-CoA | cytosol | 2.3.1.61 | WP_091980452.1 and WP_091980456.1 and WP_091982787.1 | -
Succinyl-CoA synthetase (ADP-forming) | ATP + CoA + Succinate <=> ADP + Phosphate + Succinyl-CoA | cytosol | 6.2.1.5 | WP_091980443.1 and WP_091980447.1 | -
Aconitase (half-reaction A, Citrate hydro-lyase) | Citrate <=> Cis-Aconitate + H2O | cytosol | 4.2.1.3 | WP_091979107.1 | -
Succinate dehydrogenase | FADH2 + Fumarate => FAD + Succinate | cytosol | 1.3.5.1 | WP_091980461.1 and WP_091980464.1 and WP_091980469.1 and WP_091980585.1 | -

Subsystem: Citric Acid Cycle